A KEGG organism pathway
Organism: Defluviicoccus sp. SSA4 (Prokaryotes > Bacteria > Alphaproteobacteria > Defluviicoccus)
Derived from the reference map by orthology, which does not show that the pathway is active here.

Reaction sequence 1:
Step 1: D-Glucose 1-phosphate => dTDP-glucose. dTTP + D-Glucose 1-phosphate <=> Diphosphate + dTDP-glucose (R02328, EC 2.7.7.24). Catalysed by glucose-1-phosphate thymidylyltransferase: rfbA (HWD60_07555).
Step 2: dTDP-glucose => dTDP-4-oxo-6-deoxy-D-glucose. dTDP-glucose <=> dTDP-4-oxo-6-deoxy-D-glucose + H2O (R06513, EC 4.2.1.46). Catalysed by dTDP-glucose 4,6-dehydratase: rfbB (HWD60_07545).
Step 3: dTDP-4-oxo-6-deoxy-D-glucose <=> dTDP-4-dehydro-beta-L-rhamnose (R06514, EC 5.1.3.13). Catalysed by dTDP-4-dehydrorhamnose 3,5-epimerase: rfbC (HWD60_07540).
Step 4: dTDP-4-dehydro-beta-L-rhamnose => dTDP-L-rhamnose. dTDP-L-rhamnose + NADP+ <=> dTDP-4-dehydro-beta-L-rhamnose + NADPH + H+ (R02777, EC 1.1.1.133). Catalysed by dTDP-4-dehydrorhamnose reductase: rfbD (HWD60_07550).

Name of this pathway: Polyketide sugar unit biosynthesis - Defluviicoccus sp. SSA4
KEGG pathway dex00523
Class: Metabolism > Metabolism of terpenoids and polyketides

Modules complete in this genome:
- dTDP-L-Rha biosynthesis, Glc-1P => dTDP-L-Rha (M00793)
